Gut microbiome atlas model msp_0638: genome-scale metabolic model of Enteroscipio rubneri (metagenomic species pangenome msp_0638)
An automatically built model of a metagenomic species pangenome from the Human Gut Microbiome Atlas. It has no gene rules.

The model has 1204 reactions, 1246 metabolites and 0 genes. Metabolites by compartment: cytosol 1117, boundary 128, extracellularC 1.
The model file names no subsystems; reactions are grouped by the subsystem or pathway that their identifiers have in BiGG, VMH, KEGG or MetaCyc, so a group may be only a fragment of its pathway.

Subsystems (reactions, genes):
- Reactions with no subsystem: 324, 0
- Transport: 139, 0
- Exchange and demand reactions: 120, 0
- Purine metabolism: 55, 0
- Pyrimidine metabolism: 34, 0
- Porphyrin and chlorophyll metabolism: 21, 0
- Cysteine and methionine metabolism: 19, 0
- Arginine and proline metabolism: 19, 0
- Fatty acid biosynthesis: 17, 0
- Amino sugar and nucleotide sugar metabolism: 16, 0
- Lysine biosynthesis: 14, 0
- Terpenoid backbone biosynthesis: 14, 0
- Nicotinate and nicotinamide metabolism: 13, 0
- Glycine, serine and threonine metabolism: 13, 0
- Ubiquinone and other terpenoid-quinone biosynthesis: 13, 0
- Pentose phosphate pathway: 13, 0
- Phenylalanine, tyrosine and tryptophan biosynthesis: 12, 0
- Pantothenate and CoA biosynthesis: 11, 0
- Glycolysis / Gluconeogenesis: 11, 0
- Folate biosynthesis: 11, 0
- Glycerolipid metabolism: 11, 0
- Valine, leucine and isoleucine degradation: 11, 0
- Aminoacyl-tRNA biosynthesis: 11, 0
- Alanine, aspartate and glutamate metabolism: 10, 0
- Pyruvate metabolism: 10, 0
- Fatty Acid Degradation: 10, 0
- Thiamine metabolism: 10, 0
- Vitamin B6 metabolism: 9, 0
- Phenylalanine metabolism: 9, 0
- One carbon pool by folate: 8, 0
- Drug metabolism - other enzymes: 8, 0
- Citrate cycle (TCA cycle): 7, 0
- Glyoxylate and dicarboxylate metabolism: 7, 0
- Propanoate metabolism: 7, 0
- Histidine metabolism: 7, 0
- Fatty acid elongation: 7, 0
- Peptidoglycan biosynthesis: 7, 0
- Methane metabolism: 6, 0
- beta-Alanine metabolism: 6, 0
- Fructose and mannose metabolism: 6, 0
- Butanoate metabolism: 6, 0
- alpha-Linolenic acid metabolism: 6, 0
- Glutathione metabolism: 5, 0
- Pentose and glucuronate interconversions: 5, 0
- Glycerophospholipid metabolism: 5, 0
- Primary bile acid biosynthesis: 5, 0
- Valine, leucine and isoleucine biosynthesis: 4, 0
- Benzoate degradation: 4, 0
- Riboflavin metabolism: 3, 0
- D-Glutamine and D-glutamate metabolism: 3, 0
- Galactose metabolism: 3, 0
- Taurine and hypotaurine metabolism: 3, 0
- Sulfur metabolism: 3, 0
- Tryptophan metabolism: 3, 0
- Carbon fixation in photosynthetic organisms: 3, 0
- Streptomycin biosynthesis: 3, 0
- Sphingolipid metabolism: 3, 0
- Carotenoid biosynthesis: 3, 0
- Aminobenzoate degradation: 3, 0
- Chloroalkane and chloroalkene degradation: 3, 0
- Limonene and pinene degradation: 3, 0
- Nitrotoluene degradation: 3, 0
- D-Alanine metabolism: 2, 0
- Starch and sucrose metabolism: 2, 0
- Synthesis and degradation of ketone bodies: 2, 0
- L-idonate degradation: 2, 0
- Lysine degradation: 2, 0
- enterobacterial common antigen biosynthesis: 2, 0
- Selenocompound metabolism: 2, 0
- Butirosin and neomycin biosynthesis: 2, 0
- Biosynthesis of type II polyketide products: 2, 0
- Arachidonic acid metabolism: 2, 0
- adenosylcobalamin biosynthesis II (aerobic): 2, 0
- Ether lipid metabolism: 2, 0
- (aminomethyl)phosphonate degradation: 1, 0
- pyruvate fermentation to acetate and lactate I: 1, 0
- superpathway of chorismate metabolism: 1, 0
- S-methyl-5-thio-alpha-D-ribose 1-phosphate degradation II: 1, 0
- trehalose biosynthesis I: 1, 0
- beta-alanine biosynthesis II: 1, 0
- glycerol degradation V: 1, 0
- Nitrogen metabolism: 1, 0
- succinoglycan biosynthesis: 1, 0
- L-lysine biosynthesis I: 1, 0
- C5-Branched dibasic acid metabolism: 1, 0
- Tyrosine metabolism: 1, 0
- phenylmercury acetate degradation: 1, 0
- Ascorbate and aldarate metabolism: 1, 0
- Biosynthesis of siderophore group nonribosomal peptides: 1, 0
- superpathway of seleno-compound metabolism: 1, 0
- lactose degradation II: 1, 0
- Polycyclic aromatic hydrocarbon degradation: 1, 0
- Chlorocyclohexane and chlorobenzene degradation: 1, 0
- unsaturated, even numbered fatty acid beta-oxidation: 1, 0
- Biosynthesis of ansamycins: 1, 0
- Bisphenol degradation: 1, 0
- Caprolactam degradation: 1, 0
- oxalate degradation II: 1, 0
- hydrogen oxidation II (aerobic, NAD): 1, 0
- N-Glycan biosynthesis: 1, 0
- Glycosphingolipid biosynthesis - ganglio series: 1, 0
- arsenate detoxification I (glutaredoxin): 1, 0
- hydrogen oxidation III (anaerobic, NADP): 1, 0
- UREA CYCLE: 1, 0
- Biosynthesis of unsaturated fatty acids: 1, 0
- Tropane, piperidine and pyridine alkaloid biosynthesis: 1, 0
- Geraniol degradation: 1, 0
- superpathway of cytosolic glycolysis (plants), pyruvate dehydrogenase and TCA cycle: 1, 0
- superpathway of fatty acid biosynthesis II (plant): 1, 0
- superpathway of phospholipid biosynthesis I (bacteria): 1, 0
- Flavone and flavonol biosynthesis: 1, 0
- 1,5-anhydrofructose degradation: 1, 0
- Phosphonate and phosphinate metabolism: 1, 0
- ketogluconate metabolism: 1, 0
- ATP biosynthesis: 1, 0
- L-leucine degradation I: 1, 0

Biomass reaction Biomass_Bacteria: 54.613 H2O + 59.98 ATP + 0.001787 NAD + 4.5e-05 NADH + 0.000335 NADPH + 0.000112 NADP + 0.000168 CoA + 0.01128 NH3 + 0.000223 FAD + 0.000223 Pyridoxal phosphate + 0.000223 S-Adenosyl-L-methionine + 0.000279 Acetyl-CoA + 0.2557 L-Glutamate + 0.000223 Heme + 0.003008 Mn2+ + 0.5953 Glycine + 0.003008 Zn2+ + 0.4991 L-Alanine + 0.2091 GTP + 0.3334 L-Lysine + 0.2342 L-Aspartate + 0.000223 GSH + 0.00376 Sulfate + 0.2874 L-Arginine + 0.1298 CTP + 0.2557 L-Glutamine + 0.2097 L-Serine + 0.000223 TPP + 0.003008 Cu2+ + 0.1493 L-Methionine + 0.1401 UTP + 0.004512 Ca2+ + 0.05523 L-Tryptophan + 0.18 L-Phenylalanine + 0.134 L-Tyrosine + 3.1e-05 Malonyl-CoA + 9.8e-05 Succinyl-CoA + 0.08899 L-Cysteine + 0.000223 Tetrahydrofolate + 0.004512 Cl- + 0.4378 L-Leucine + 0.02481 dATP + 0.03327 Putrescine + 0.0921 L-Histidine + 0.000223 5-10-Methylenetetrahydrofolate + 0.2148 L-Proline + 0.2342 L-Asparagine + 0.003008 Co2+ + 0.4119 L-Valine + 0.2465 L-Threonine + 0.000223 10-Formyltetrahydrofolate + 0.000223 Chorismate + 0.000223 Riboflavin + 0.02561 dGTP + 0.007519 Mg + 0.006744 Spermidine + 0.2823 L-Isoleucine + 0.000223 5-Methyltetrahydrofolate + 0.02561 dCTP + 0.02481 TTP + 0.000223 Siroheme + 5.5e-05 Bactoprenyl diphosphate + 0.006767 Fe2+ + 0.006767 fe3 + 0.001345 two linked disacharide tripeptide murein units (uncrosslinked, middle of chain) + 0.000605 two disacharide linked murein units, tripeptide crosslinked tetrapeptide (A2pm->D-ala) (middle of chain) + 0.005381 two linked disacharide tetrapeptide murein units (uncrosslinked, middle of chain) + 0.005448 two disacharide linked murein units, tetrapeptide corsslinked tetrapeptide (A2pm->D-ala) (middle of chain) + 0.000673 three disacharide linked murein units (tetrapeptide crosslinked tetrapeptide (A2pm->D-ala) & tetrapeptide corsslinked tetrapeptide (A2pm->D-ala)) (middle of chain) => 59.81 ADP + 58.8062 Phosphate + 0.7498 PPi + 59.81 H+ + Biomass